Organism: Xenorhabdus thuongxuanensis. Proteins placed by automatic annotation (unreviewed entries).

Member: apolipoprotein N-acyltransferase (EC 2.3.1.269). Genes: lnt (Xentx_00268, A0A1Q5U9M7)
  N-terminal S-1,2-diacyl-sn-glyceryl-L-cysteinyl-[lipoprotein] + a glycerophospholipid = N-acyl-S-1,2-diacyl-sn-glyceryl-L-cysteinyl-[lipoprotein] + a 2-acyl-sn-glycero-3-phospholipid + H(+) [RHEA:48228]

Pathway: lipoprotein biosynthesis (N-acyl transfer) (protein modification) in Xenorhabdus thuongxuanensis.
